Organism: Affinibrenneria salicis. Proteins placed by automatic annotation (unreviewed entries).

Member. Genes: hypF (FJU30_19730, A0A5J5FTG1)
  C-terminal L-cysteinyl-[HypE protein] + carbamoyl phosphate + ATP + H2O = C-terminal S-carboxamide-L-cysteinyl-[HypE protein] + AMP + phosphate + diphosphate + H(+) [RHEA:55636]

Pathway: [NiFe] hydrogenase maturation (protein modification) in Affinibrenneria salicis.
